Organism: Oryza sativa Japonica Group
Source: MapMan bin assignment (MapMan store resource 541)

Genes assigned to this bin (1):
- LOC4324913 (TPR repeat-containing protein ZIP4)

MapMan bin: Cell division > meiotic recombination > meiotic crossover > class I interference-sensitive crossover pathway > accessory scaffold protein (SPO22/ZIP4)
Identifier: 13.3.5.1.7
Parent bin: Cell division > meiotic recombination > meiotic crossover > class I interference-sensitive crossover pathway
